A KEGG organism pathway
Organism: Kingella kingae (Prokaryotes > Bacteria > Betaproteobacteria > Kingella)
Derived from the reference map by orthology, which does not show that the pathway is active here.
Only part of this genome's gene assignments is listed here.

Interactions and regulation (reference wiring, genes placed by orthology):
* Key: -> activation, -| inhibition, => induced expression, =| repressed expression, --- binding, -+- dissociation, ..> indirect effect, -/- lost interaction, ... state change.
* blaT -| beta-Lactam antibiotics
* beta-Lactam antibiotics -| mrcA; mrdA; penA; the complex of acrB + mtrC + tolC
* beta-Lactam antibiotics -> oppA group (oppA, oppB, oppC, oppD, oppF) (indirect effect)
* oppA group -> nagZ (indirect effect)

Genes:
* nagZ (KKKWG1_1999): Beta-hexosaminidase [K01207; EC 3.2.1.52]
* mtrC (KKKWG1_1461): membrane fusion protein, multidrug efflux system [K03585]
* penA (KKKWG1_1893): Penicillin-binding protein 2 [K03587; EC 3.4.16.4]
* mrcA (KKKWG1_1098): Penicillin-binding protein 1A [Includes: Penicillin-insensitive transglycosylase; Penicillin-sensitive transpeptidase] [K05366; EC 2.4.99.28, 3.4.16.4]
* mrdA (KKKWG1_1964): Penicillin-binding protein 2 [K05515; EC 3.4.16.4]
* oppF (KKKWG1_2042): oligopeptide transport system ATP-binding protein [K10823]
* tolC (KKKWG1_0114): outer membrane protein [K12340]
* tolC (KKKWG1_0320): outer membrane protein [K12340]
* oppA (KKKWG1_2038): oligopeptide transport system substrate-binding protein [K15580]
* oppB (KKKWG1_2039): oligopeptide transport system permease protein [K15581]
* oppC (KKKWG1_2040): oligopeptide transport system permease protein [K15582]
* oppD (KKKWG1_2041): oligopeptide transport system ATP-binding protein [K15583]
* acrB (KKKWG1_1462): multidrug efflux pump [K18138]
* blaT (KKKWG1_0925): Beta-lactamase TEM [K18698; EC 3.5.2.6]

Name of this pathway: beta-Lactam resistance - Kingella kingae
KEGG pathway kki01501
Class: Human Diseases > Drug resistance: antimicrobial
